Organism: Homo sapiens

Predicted complexes listed under this subunit:
SDHD, DHODH, [this subunit] [hu.MAP3]
SDHD, DHODH, TMEM95, [this subunit] [hu.MAP3]

Subunit: SDHC